EMBL GEMs Geobacillus thermoleovorans KCTC 3570: genome-scale metabolic model of Geobacillus thermoleovorans KCTC 3570
Built automatically with CarveMe from the RefSeq genome (Machado et al. 2018, PMID 30192979).

The model has 1553 reactions, 1125 metabolites and 794 genes. Metabolites by compartment: cytosol 755, extracellular space 194, periplasm 176.
The model file names no subsystems; reactions are grouped by the subsystem or pathway that their identifiers have in BiGG, VMH, KEGG or MetaCyc, so a group may be only a fragment of its pathway.

Subsystems (reactions, genes):
- Exchange and demand reactions: 194, 0
- Nucleotide Salvage Pathway: 101, 47
- Glycerophospholipid metabolism: 101, 12
- Cofactor and Prosthetic Group Biosynthesis: 98, 95
- Transport, Inner Membrane: 97, 53
- Transport: 93, 96
- Cell Envelope Biosynthesis: 89, 39
- Transport, Outer Membrane Porin: 85, 2
- Alternate Carbon Metabolism: 81, 67
- Membrane Lipid Metabolism: 50, 27
- Transport, extracellular: 34, 26
- Arginine and proline metabolism: 29, 33
- Inorganic Ion Transport and Metabolism: 27, 8
- Reactions with no subsystem: 26, 19
- Amino acids and related molecules: 24, 22
- Valine, leucine, and isoleucine metabolism: 19, 16
- Tyrosine, Tryptophan, and Phenylalanine Metabolism: 19, 22
- Transport, Outer Membrane: 18, 2
- Methionine Metabolism: 18, 10
- Glycolysis / Gluconeogenesis: 18, 23
- Purine and Pyrimidine Biosynthesis: 17, 18
- Threonine and Lysine Metabolism: 14, 18
- Cysteine Metabolism: 13, 15
- Carbohydrates and related molecules: 13, 11
- Nucleotides and nucleic acids: 11, 6
- Citric Acid Cycle: 11, 17
- Histidine metabolism: 11, 11
- Pyruvate metabolism: 9, 12
- Folate Metabolism: 9, 9
- Membrane Metabolism: 9, 1
- Oxidative Phosphorylation: 9, 14
- 4 hydroxyphenylacetate catabolism: 8, 4
- Nitrogen metabolism: 8, 4
- Glycine and Serine Metabolism: 8, 9
- Pentose phosphate pathway: 8, 8
- Murein Recycling: 7, 8
- Valine, leucine and isoleucine degradation: 7, 9
- Lipids: 6, 7
- Alanine and Aspartate Metabolism: 6, 8
- Anaplerotic Reactions: 6, 7
- Coenzymes and prosthetic groups: 5, 4
- Amino Acid Metabolism: 5, 4
- Sulfur metabolism: 5, 2
- Murein Biosynthesis: 5, 3
- NAD Metabolism: 5, 4
- Nucleotide Metabolism: 4, 4
- Methylglyoxal Metabolism: 4, 7
- Membrane bioenergetics: 4, 10
- Pyrimidine metabolism: 4, 4
- Galactose metabolism: 4, 2
- Glutamate metabolism: 4, 6
- Fatty Acid Degradation: 3, 8
- Butanoate metabolism: 3, 3
- Fatty acid activation: 3, 3
- Fatty Acid Metabolism: 3, 0
- Fructose and mannose metabolism: 3, 3
- Glyoxylate and dicarboxylate metabolism: 3, 7
- Glyoxylate Metabolism: 3, 3
- TCA cycle: 3, 6
- Propanoate metabolism: 2, 5
- Glycerolipid metabolism: 2, 3
- Redox Metabolism: 2, 3
- Purine metabolism: 2, 2
- Glycine, serine and threonine metabolism: 2, 4
- Starch and sucrose metabolism: 2, 2
- Aromatic Compound degradation: 2, 1
- Aromatic Compounds Degradation, Toluene Pathway: 2, 1
- Other Amino Acid Metabolism: 2, 2
- Riboflavin metabolism: 2, 2
- Phosphate and sulfur: 2, 2
- Biomass and maintenance functions: 2, 3
- Gluconeogenesis: 2, 0
- ATP-driven transport: 2, 5
- Glycine, serine, alanine, and threonine metabolism: 2, 1
- Ubiquinone and other terpenoid-quinone biosynthesis: 1, 1
- Benzoate degradation: 1, 1
- Urea cycle and metabolism of amino groups: 1, 1
- Carbohydrate Metabolism: 1, 0
- Vitamins & Cofactor Biosynthesis: 1, 1
- Alternate Carbon, Butanediol Metabolism: 1, 3
- Pyruvate Met: 1, 1
- Purine metabolism (De novo): 1, 2
- Stickland Reaction: 1, 1
- beta-Alanine metabolism: 1, 0
- Alternate Carbon and Nitrogen source, Amines and Polyamines Metabolism: 1, 1
- Cellulose Metabolism: 1, 0
- Other function: 1, 1
- Folate biosynthesis: 1, 1
- Pyrimidine catabolism: 1, 1
- Fatty acid synthesis: 1, 0
- Methane metabolism: 1, 3
- Respiratory chain: 1, 0
- One carbon pool by folate: 1, 2
- Tyrosine metabolism: 1, 2
- Terpenoid backbone biosynthesis: 1, 2
- Energy Metabolism: 1, 0
- Central Metabolism: 1, 1
- Photosynthesis: 1, 1
- 1 2 Propanediol Catabolism: 1, 1
- Inositol Metabolism: 1, 1
- Nicotinate and nicotinamide metabolism: 1, 1
- Aromatic Acid Breakdown: 1, 1
- Vitamins and Cofactor Biosynthesis: 1, 2
- Starch metabolism: 1, 1
- Raffinose Metabolism: 1, 2
- Nucleotides: 1, 1
- Secondary transporters: 1, 0
- Oxidoreduction of electron transfer metabolites: 1, 1
- SUCC transport: 1, 1
- Cofactor and Prosthetic Group Metabolism: 1, 4
- Thiamine metabolism: 1, 1
- Tryptophan metabolism: 1, 2
- Aminosugar metabolism: 1, 1

Biomass reaction Biomass reaction: 0.000215957 10-Formyltetrahydrofolate + 0.497466 L-Alanine + 0.000215957 S-Adenosyl-L-methionine + 0.286451 L-Arginine + 0.233442 L-Asparagine + 0.233442 L-Aspartate + 52.4155 ATP + 0.00504062 Calcium + 0.00504062 Chloride + 0.000557809 Coenzyme A + 9.68419e-05 Co2+ + 0.129292 CTP + 0.000686609 Cu2+ + 0.0886878 L-Cysteine + 0.0253397 DATP + 0.0261638 DCTP + 0.0261638 DGTP + 0.0253397 DTTP + 0.000215957 Flavin adenine dinucleotide oxidized + 0.00650293 Fe2+ + 0.00756142 Fe3+ + 0.254849 L-Glutamine + 0.254849 L-Glutamate + 0.59329 Glycine + 0.208303 GTP + 47.0666 H2O + 0.0917461 L-Histidine + 0.281354 L-Isoleucine + 0.189029 Potassium + 0.436303 L-Leucine + 0.332324 L-Lysine + 0.148832 L-Methionine + 0.00840103 Magnesium + 0.000215957 5,10-Methylenetetrahydrofolate + 0.000669178 Mn2+ + 9.68419e-05 Menaquinol 8 + 0.00177318 Nicotinamide adenine dinucleotide + 0.000432883 Nicotinamide adenine dinucleotide phosphate + 0.179414 L-Phenylalanine + 0.214074 L-Proline + 0.000215957 Pyridoxal 5'-phosphate + 0.000215957 Riboflavin + 0.208977 L-Serine + 0.004201 Sulfate + 0.000215957 5,6,7,8-Tetrahydrofolate + 0.000215957 Thiamine diphosphate + 0.245675 L-Threonine + 0.0550478 L-Tryptophan + 0.133541 L-Tyrosine + 0.0968419 Undecaprenyl-diphospho-N-acetylmuramoyl-(N-acetylglucosamine)-L-ala-D-glu-meso-2,6-diaminopimeloyl-D-ala-D-ala + 0.139553 UTP + 0.409798 L-Valine + 0.000330231 Zinc => 52.2462 ADP + 52.2462 H+ + 52.242 Phosphate + 0.749462 Diphosphate